DTTP biosynthesis in Bermanella marisrubri

Class: Pyrimidine metabolism. Proteins placed by automatic annotation (unreviewed entries).

Member: thymidylate synthase (EC 2.1.1.45). Genes: thyA (RED65_14367, Q1MYJ2)
  dUMP + (6R)-5,10-methylene-5,6,7,8-tetrahydrofolate = 7,8-dihydrofolate + dTMP [RHEA:12104]
